A KEGG organism pathway
Organism: Perognathus longimembris pacificus (Pacific pocket mouse) (Eukaryotes > Animals > Mammals > Rodents)
Projected from a reference pathway through KEGG orthologs, so not all of it need apply to this organism.

Interactions and regulation (reference wiring, genes placed by orthology)
Key: -> activation, -| inhibition, => induced expression, =| repressed expression, --- binding, -+- dissociation, ..> indirect effect, -/- lost interaction, ... state change.
Rapgef4/Rapgef3 -> the complex of Rap1a/Rap1b/125345750 [RAP1B] + Rassf5
the complex of Rap1a/Rap1b/125345750 [RAP1B] + Rassf5 -> the complex of Itgb1 + Itga4; the complex of Itgal + Itgb2/125345006 [ITGB2]/125351175 [ITGB2]; the complex of 125340317 [ITGAM] + Itgb2/125345006 [ITGB2]/125351175 [ITGB2]
the complex of Itgal + Itgb2/125345006 [ITGB2]/125351175 [ITGB2] -> Vav1 group (Vav1, Vav3, 125350896 [VAV], 125353297 [VAV])
the complex of Itgal + Itgb2/125345006 [ITGB2]/125351175 [ITGB2] ..> Ptk2b
Vav1 group -> Rhoa/125347858 [RHOA]/125367464 [RHOA]
Rhoa/125347858 [RHOA]/125367464 [RHOA] -> Rock1/Rock2
Rock1/Rock2 -> Myl2 group (Myl2, Myl5, Myl7, Myl9, Myl10, Myl11, 125364186 [MYL12], 125364187 [MYL12])
Ptk2b ..> Vav1 group
Vav1 group -> Rac2; Cdc42/125345861 [CDC42]; Rac1/125343037 [RAC1]
Jam3 --- the complex of Itgb2/125345006 [ITGB2]/125351175 [ITGB2] + 125340317 [ITGAM]
F11r --- the complex of Itgb2/125345006 [ITGB2]/125351175 [ITGB2] + Itgal
Vcam1 --- the complex of Itgb1 + Itga4; Msn/Ezr
Vcam1 ..> Pik3cb group (Pik3cb, Pik3ca, Pik3cd, Pik3r2, Pik3r3, Pik3r1)
Msn/Ezr ..> Actb group (Actb, Actg1, 125338676 [ACTB_G1], 125339041 [ACTB_G1], 125350357 [ACTB_G1], 125353241 [ACTB_G1])
Pik3cb group ..> Rac1/125343037 [RAC1]
Rac1/125343037 [RAC1] -> the complex of Cybb + 125358089 [CYBA] + Ncf2 + Ncf1 + Ncf4
Msn/Ezr --- Icam1
Icam1 --- the complex of Itgal + Itgb2/125345006 [ITGB2]/125351175 [ITGB2]
Icam1 -> Plcg1/Plcg2
Icam1 ..> Rhoa/125347858 [RHOA]/125367464 [RHOA]
Rhoa/125347858 [RHOA]/125367464 [RHOA] ..> Ptk2; Pxn; Bcar1
Rock1/Rock2 -> Myl2 group (phosphorylation)
Myl2 group -> Actb group
Actb group --- Ctnna1/Ctnna3/Ctnna2
Ctnna1/Ctnna3/Ctnna2 --- Ctnnb1
Thy1 --- the complex of 125340317 [ITGAM] + Itgb2/125345006 [ITGB2]/125351175 [ITGB2]
Thy1 -| Arhgap35/Arhgap5
Arhgap35/Arhgap5 -| Rhoa/125347858 [RHOA]/125367464 [RHOA]
Cxcl12 --- Cxcr4
Cxcr4 --- Gnai2/Gnai1/Gnai3
Cxcr4 ..> Ptk2b
Gnai2/Gnai1/Gnai3 -> Pik3cb group
Pik3cb group -> Itk/Txk
Itk/Txk -> Vav1 group
Jam2 --- the complex of Itgb1 + Itga4
Cd99l2 --- Cd99l2
Pecam1 --- Ctnnb1
Pecam1 -+- Pecam1
Prkca/Prkcb/Prkcg ..> Ptk2; Pxn; Bcar1
Rap1a/Rap1b/125345750 [RAP1B] -| Rhoa/125347858 [RHOA]/125367464 [RHOA]; Sipa1
Rap1a/Rap1b/125345750 [RAP1B] --- Afdn
Cldn23 group (Cldn23, Cldn6, Cldn9, Cldn18, Cldn2, Cldn12, Cldn25, Cldn10, Cldn5, Cldn14, Cldn8, Cldn17, Cldn16, Cldn1, Cldn11, Cldn19, Cldn3, Cldn20, Cldn7, Cldn15, Cldn4, Ocln, Esam, 125339492 [CLDN], 125339493 [CLDN], 125340567 [CLDN]) --- Cldn23 group
Cdh5 --- Ctnnd1; Ctnnb1
Cdh5 -+- Cdh5

Genes
Pik3cb (125342393): phosphatidylinositol 4,5-bisphosphate 3-kinase catalytic subunit beta isoform [K00922; EC 2.7.1.153]
Pik3ca (125351954): phosphatidylinositol 4,5-bisphosphate 3-kinase catalytic subunit alpha isoform [K00922; EC 2.7.1.153]
Pik3cd (125354550): LOW QUALITY PROTEIN: phosphatidylinositol 4,5-bisphosphate 3-kinase catalytic subunit delta isoform [K00922; EC 2.7.1.153]
Plcg1 (125353663): 1-phosphatidylinositol 4,5-bisphosphate phosphodiesterase gamma-1 isoform X1 [K01116; EC 3.1.4.11]
Mmp2 (125358446): matrix metalloproteinase-2 (gelatinase A) [K01398; EC 3.4.24.24]
Mmp9 (125352398): matrix metalloproteinase-9 (gelatinase B) [K01403; EC 3.4.24.35]
Ctnnb1 (125342497): catenin beta-1 [K02105]
Pik3r2 (125348916): phosphatidylinositol 3-kinase regulatory subunit beta [K02649]
Pik3r3 (125355095): phosphatidylinositol 3-kinase regulatory subunit gamma [K02649]
Pik3r1 (125367817): phosphatidylinositol 3-kinase regulatory subunit alpha isoform X1 [K02649]
Prkca (125366443): LOW QUALITY PROTEIN: protein kinase C alpha type [K02677; EC 2.7.11.13]
Cxcr4 (125350729): C-X-C chemokine receptor type 4 [K04189]
Rapgef4 (125350552): LOW QUALITY PROTEIN: rap guanine nucleotide exchange factor 4 [K04351]
Rap1a (125355399): ras-related protein Rap-1A isoform X1 [K04353]
125343037: LOW QUALITY PROTEIN: ras-related C3 botulinum toxin substrate 1-like [K04392]
Rac1 (125366701): ras-related C3 botulinum toxin substrate 1 isoform X1 [K04392]
125345861: cell division control protein 42 homolog [K04393]
Cdc42 (125354689): cell division control protein 42 homolog [K04393]
Mapk13 (125352181): mitogen-activated protein kinase 13 [K04441; EC 2.7.11.24]
Mapk14 (125352654): mitogen-activated protein kinase 14 isoform X1 [K04441; EC 2.7.11.24]
Mapk11 (125356681): LOW QUALITY PROTEIN: mitogen-activated protein kinase 11 [K04441; EC 2.7.11.24]
Mapk12 (125357039): mitogen-activated protein kinase 12 isoform X1 [K04441; EC 2.7.11.24]
Rhoa (125342586): transforming protein RhoA [K04513]
125347858: transforming protein RhoA-like [K04513]
125367464: transforming protein RhoA-like [K04513]
Rock1 (125364223): rho-associated protein kinase 1 isoform X1 [K04514; EC 2.7.11.39]
Gnai2 (125342659): guanine nucleotide-binding protein G(i) subunit alpha-2 [K04630]
Gnai1 (125346949): guanine nucleotide-binding protein G(i) subunit alpha-1 [K04630]
Gnai3 (125363844): guanine nucleotide-binding protein G(i) subunit alpha-3 [K04630]
Ctnnd1 (125361482): catenin (cadherin-associated protein), delta 1 [K05690]
Ctnna1 (125340185): catenin alpha-1 isoform X1 [K05691]
Ctnna3 (125346374): catenin alpha-3 [K05691]
Ctnna2 (125356242): catenin alpha-2 [K05691]
125338676: actin, cytoplasmic 1-like [K05692]
Actb (125338866): actin, cytoplasmic 1 [K05692]
125339041: actin, cytoplasmic 1-like [K05692]
125350357: actin, cytoplasmic 2-like isoform X1 [K05692]
125353241: actin, cytoplasmic 2-like [K05692]
Actg1 (125366560): actin, cytoplasmic 2 [K05692]
Actn4 (125339037): alpha-actinin-4 isoform X1 [K05699]
Actn1 (125362857): alpha-actinin-1 isoform X1 [K05699]
Vcl (125346479): vinculin isoform X1 [K05700]
Afdn (125357493): afadin [K05702]
Itgal (125341191): integrin alpha-L [K05718]
Itgb1 (125366727): integrin beta-1 [K05719]
Ptk2 (125360764): focal adhesion kinase 1 isoform X1 [K05725; EC 2.7.10.2]
Bcar1 (125358177): LOW QUALITY PROTEIN: breast cancer anti-estrogen resistance protein 1 [K05726]
Vav1 (125348550): LOW QUALITY PROTEIN: proto-oncogene vav [K05730]
125350896: guanine nucleotide exchange factor VAV [K05730]
125353297: guanine nucleotide exchange factor VAV [K05730]
Vav3 (125364118): guanine nucleotide exchange factor VAV3 isoform X1 [K05730]
Arhgap35 (125338763): rho GTPase-activating protein 35 [K05732]
Pxn (125349059): paxillin isoform X1 [K05760]
Msn (125344206): moesin [K05763]
Plcg2 (125357867): LOW QUALITY PROTEIN: 1-phosphatidylinositol 4,5-bisphosphate phosphodiesterase gamma-2 [K05859; EC 3.1.4.11]
Ptk2b (125339296): protein-tyrosine kinase 2-beta isoform X1 [K05871; EC 2.7.10.2]
125339492: claudin-22-like [K06087]
125339493: putative claudin-24 [K06087]
Cldn23 (125339631): claudin-23 [K06087]
Cldn6 (125340566): claudin-6 [K06087]
125340567: claudin-6 [K06087]
Cldn9 (125340568): claudin-9 [K06087]
Cldn18 (125342672): claudin-18 [K06087]
Cldn2 (125344327): claudin-2 [K06087]
Cldn12 (125346985): claudin-12 isoform X1 [K06087]
Cldn25 (125347795): putative claudin-25 [K06087]
Cldn10 (125348165): claudin-10 isoform X1 [K06087]
Cldn5 (125349375): claudin-5 [K06087]
Cldn14 (125351177): claudin-14 [K06087]
Cldn8 (125351224): claudin-8 [K06087]
Cldn17 (125351225): claudin-17 [K06087]
Cldn16 (125351877): claudin-16 isoform X1 [K06087]
Cldn1 (125351878): claudin-1 [K06087]
Cldn11 (125351988): claudin-11 [K06087]
Cldn19 (125355010): claudin-19 [K06087]
Cldn3 (125355124): claudin-3 [K06087]
Cldn20 (125357432): LOW QUALITY PROTEIN: claudin-20 [K06087]
Cldn7 (125365249): claudin-7 [K06087]
Cldn15 (125367872): claudin-15 [K06087]
Cldn4 (125368338): claudin-4 [K06087]
Ocln (125367457): occludin [K06088]
F11r (125359263): junctional adhesion molecule 1 [K06089]
Vasp (125338555): vasodilator-stimulated phosphoprotein isoform X1 [K06274]
125340317: integrin alpha-M-like [K06461]
125345006: integrin beta-2-like [K06464]
125351175: LOW QUALITY PROTEIN: integrin beta-2-like [K06464]
Itgb2 (125351390): integrin beta-2 isoform X1 [K06464]
Pecam1 (125365445): platelet/endothelial cell adhesion molecule [K06471]
Itga4 (125350497): integrin alpha-4 [K06483]
Icam1 (125348743): intercellular adhesion molecule 1 [K06490]
Thy1 (125348050): thy-1 membrane glycoprotein [K06514]
Cd99l2 (125343615): CD99 antigen [K06520]
Vcam1 (125355601): vascular cell adhesion molecule 1 [K06527]
Cdh5 (125358343): cadherin 5, type 2, VE-cadherin [K06533]
Jam2 (125351543): junctional adhesion molecule 2 [K06735]
Jam3 (125349468): junctional adhesion molecule 3 [K06785]
Esam (125349519): endothelial cell adhesion molecule [K06787]
Ptpn11 (125349100): tyrosine-protein phosphatase non-receptor type 11 isoform X1 [K07293; EC 3.1.3.48]
Itk (125342098): IL2-inducible T-cell kinase [K07363; EC 2.7.10.2]
125345750: ras-related protein Rap-1b-like [K07836]
Rap1b (125361483): ras-related protein Rap-1b [K07836]
Rac2 (125353732): ras-related C3 botulinum toxin substrate 2 [K07860]
Rhoh (125364838): Ras homolog gene family, member H [K07873]
Ezr (125357451): ezrin [K08007]
125358089: cytochrome b-245, alpha polypeptide [K08009]
Ncf2 (125360070): neutrophil cytosolic factor 2 [K08010]
Ncf1 (125368506): neutrophil cytosolic factor 1 [K08011]
Ncf4 (125358669): neutrophil cytosolic factor 4 [K08012]
Sipa1 (125361880): signal-induced proliferation-associated gene 1 [K08013]
Rapgef3 (125365569): rap guanine nucleotide exchange factor 3 [K08014]
Rassf5 (125359470): Ras association domain-containing protein 5 [K08015]
Txk (125364729): tyrosine-protein kinase TXK [K08016; EC 2.7.10.2]
Cxcl12 (125346572): C-X-C motif chemokine 12 [K10031]
Myl2 (125347983): myosin regulatory light chain 2, ventricular/cardiac muscle isoform [K10351]
Myl5 (125364763): LOW QUALITY PROTEIN: myosin light chain 5 [K12753]
Myl7 (125345506): myosin regulatory light chain 2, atrial isoform [K12754]
Myl9 (125353445): myosin regulatory light polypeptide 9 [K12755]
Myl10 (125355076): myosin regulatory light chain 10 [K12756]
125364186: myosin regulatory light polypeptide 9 [K12757]
125364187: myosin regulatory light chain 12B [K12757]
Myl11 (125340270): myosin regulatory light chain 2, skeletal muscle isoform [K12758]
Arhgap5 (125363640): rho GTPase-activating protein 5 isoform X1 [K13709]
Rock2 (125356729): rho-associated protein kinase 2 isoform X1 [K17388; EC 2.7.11.39]
Prkcb (125340531): protein kinase C beta type isoform X1 [K19662; EC 2.7.11.13]
Prkcg (125338673): protein kinase C gamma type [K19663; EC 2.7.11.13]
Cybb (125343754): NADPH oxidase 2 [K21421; EC 1.-.-.-]

This pathway is Leukocyte transendothelial migration - Perognathus longimembris pacificus (Pacific pocket mouse).
KEGG pathway plop04670
Class: Organismal Systems > Immune system

Leukocyte migaration from the blood into tissues is vital for immune surveillance and inflammation. During this diapedesis of leukocytes, the leukocytes bind to endothelial cell adhesion molecules (CAM) and then migrate across the vascular endothelium. A leukocyte adherent to CAMs on the endothelial cells moves forward by leading-edge protrusion and retraction of its tail. In this process, alphaL /beta2 integrin activates through Vav1, RhoA, which subsequently activates the kinase p160ROCK. ROCK activation leads to MLC phosphorylation, resulting in retraction of the actin cytoskeleton. Moreover, Leukocytes activate endothelial cell signals that stimulate endothelial cell retraction during localized dissociation of the endothelial cell junctions. ICAM-1-mediated signals activate an endothelial cell calcium flux and PKC, which are required for ICAM-1 dependent leukocyte migration. VCAM-1 is involved in the opening of the "endothelial passage" through which leukocytes can extravasate. In this regard, VCAM-1 ligation induces NADPH oxidase activation and the production of reactive oxygen species (ROS) in a Rac-mediated manner, with subsequent activation of matrix metallopoteinases and loss of VE-cadherin-mediated adhesion.
